Organism: Eutrema salsugineum
Source: EsalsugineumCyc enzyme list, placed on PMN pathways by enzyme name (computationally predicted pathway/genome database)

Reactions in order:
1. 4-aminobutanoate + 2-oxoglutarate => succinate semialdehyde + L-glutamate (EC 2.6.1.19)
   enzyme: 4-aminobutyrate aminotransferase, encoded by THHALV10020531M.G, THHALV10020563M.G
2. succinate semialdehyde + H2O + NAD+ => succinate + NADH + 2 H+ (EC 1.2.1.24)
   enzyme: succinate semialdehyde dehydrogenase (NAD+), encoded by THHALV10018394M.G

Genes (3): THHALV10020531M.G, THHALV10020563M.G, THHALV10018394M.G

Pathway name: 4-aminobutanoate degradation I

Identifier: PWY-6535
Synonyms: γ-amino-butyrate shunt; GABA degradation; 4-aminobutyrate degradation I; 4-aminobutanoic acid degradation I
Pathway class: 4-Aminobutanoate Degradation
Part of: GABA shunt II
Linked pathways: 4-aminobutanoate -> putrescine degradation I -> putrescine degradation II; succinate -> TCA cycle I (prokaryotic)
Evidence in the reference record: experimental

Summary (from the reference record of this pathway):
General Background 4-aminobutanoate (GABA) is the major inhibitory neurotransmitter in the mammalian brain. Recent findings suggest that GABA has a role as a signal molecule in plants as well [PMID 15003233]. In animals and plants GABA is produced by the cytosolic enzyme glutamate decarboxylase. The most common path for GABA degradation involves transamination to succinate semialdehyde, followed by oxidation to succinate. Diiferent variants of both enzymes are known. The amino-group acceptor for the transamination can be either 2-oxoglutarate (e.g. in mammalian brain [PMID 13044808]) or pyruvate (e.g. in the plant Arabidopsis thaliana ler ). Different variants of the second enzyme, succinate semialdehyde dehydrogenase, were shown to possess different cofactor requirement, for either NAD+, NADP+, or NAD(P)+. The action of glutamate decarboxylase, γ-aminobutyrate aminotransferase and succinate semialdehyde dehydrogenase, combined, defines a short pathway known as the "GABA shunt", since it can channel glutamate into the TCA cycle I (prokaryotic), bypassing two steps of that cycle. While there is no evidence for a special role for GABA in bacteria, the capabillity to degrade it exists in many strains. GABA is present in the environment as a product of plant and animal tissue decay, and many bacteria can synthesize GABA as an intermediate in the degradation of putrescine (see putrescine degradation). The first indication for a bacterial pathway for GABA degradation was found in Pseudomonas fluorescens [PMID 13654294, 13654295]. While some organisms, like Pseudomonas fluorescens, can grow on GABA as the sole carbon and nitrogen source, others, such as Bacillus subtilis, can grow on it only as a nitrogen source [PMID 8951816, 12123465]. About This Pathway This variant of the pathway includes a 2-oxoglutarate-dependent 4-aminobutyrate transaminase and an NAD+-dependent dehydrogenase. This combination of enzymes has been documented in bacteria and animals and in some plants. The transaminase found in animals and bacteria utilizes 2-oxoglutarate (e.g. in mammalian brain [PMID 13044808]). While this form of enzyme appears to be a minor form in plants, studies of ripening tomatoes have shown that in this plant 2-oxoglutarate-dependent activity is significantly higher (4200 times) than pyruvate-dependent activity [PMID 18713763]. Regarding the hydrogenase, NAD-specific variant have been studied from many bacteria, fungi, plants and animals [PMID 6995433, 18713763, 3190233].
